Organism: Aspergillus steynii IBT 23096. Proteins placed by automatic annotation (unreviewed entries).

Member: tRNA 4-demethylwyosine synthase (AdoMet-dependent) (EC 4.1.3.44). Genes: P170DRAFT_216314 (A0A2I2G0Q0)
  N(1)-methylguanosine(37) in tRNA(Phe) + pyruvate + S-adenosyl-L-methionine = 4-demethylwyosine(37) in tRNA(Phe) + 5'-deoxyadenosine + L-methionine + CO2 + H2O [RHEA:36347]
Member: tRNA(Phe) (4-demethylwyosine(37)-C(7)) aminocarboxypropyltransferase (EC 2.5.1.114). Genes: P170DRAFT_413041 (A0A2I2G307)
  4-demethylwyosine(37) in tRNA(Phe) + S-adenosyl-L-methionine = 4-demethyl-7-[(3S)-3-amino-3-carboxypropyl]wyosine(37) in tRNA(Phe) + S-methyl-5'-thioadenosine + H(+) [RHEA:36355]
Member: tRNA(Phe) {7-[3-amino-3-(methoxycarbonyl)propyl]wyosine(37)-N}-methoxycarbonyltransferase (EC 2.3.1.231); tRNA(Phe) [7-(3-amino-3-carboxypropyl)wyosine(37)-O]-methyltransferase (EC 2.1.1.290). Genes: P170DRAFT_388673 (A0A2I2G313)
  7-[(3S)-(3-amino-3-methoxycarbonyl)propyl]wyosine(37) in tRNA(Phe) + S-adenosyl-L-methionine + CO2 = wybutosine(37) in tRNA(Phe) + S-adenosyl-L-homocysteine + 2 H(+) [RHEA:37119]
  7-[(3S)-3-amino-3-carboxypropyl]wyosine(37) in tRNA(Phe) + S-adenosyl-L-methionine = 7-[(3S)-(3-amino-3-methoxycarbonyl)propyl]wyosine(37) in tRNA(Phe) + S-adenosyl-L-homocysteine [RHEA:36903]

Pathway: wybutosine-tRNA(Phe) biosynthesis (trna modification) in Aspergillus steynii IBT 23096.
